IMP biosynthesis via salvage pathway in Microbacterium aurum

Class: Purine metabolism. Proteins placed by automatic annotation (unreviewed entries).

Sub-pathway: IMP from hypoxanthine
Step 1 of 1: hypoxanthine phosphoribosyltransferase (EC 2.4.2.8). Genes: BOH66_15200 (A0A1P8UBE2)
  GMP + diphosphate = guanine + 5-phospho-alpha-D-ribose 1-diphosphate [RHEA:25424]
  IMP + diphosphate = hypoxanthine + 5-phospho-alpha-D-ribose 1-diphosphate [RHEA:17973]
